# Protein modification > phosphorylation > TKL protein kinase superfamily > receptor-like protein kinase (RLCK-Os)

Organism: Malus domestica
Source: MapMan bin assignment (PLAZA 5.0)

Genes assigned to this bin (3):
- MD07G1018100
- MD13G1250100
- MD13G1251000

Identifier: 18.4.1.45
Parent bin: Protein modification > phosphorylation > TKL protein kinase superfamily
